hydroxyjasmonate sulfate biosynthesis

Organism: Tarenaya hassleriana
Source: SpiderflowerCyc enzyme list, placed on PMN pathways by enzyme name (computationally predicted pathway/genome database)

Identifier: PWY-6235
Synonyms: OHJA sulfate biosynthesis; hydroxyjasmonic acid sulfate biosynthesis
Pathway class: Jasmonate Biosynthesis
Linked pathways: a jasmonate -> jasmonic acid biosynthesis; (-)-jasmonate -> jasmonic acid biosynthesis
Evidence in the reference record: experimental
References: PMID 12637544

Summary (from the reference record of this pathway):
Jasmonates are an important class of compounds, related to jasmonic acid, found in many, if not all, plant species. These compounds may participate in a number of biological processes including resistance to herbivores and some pathogens, senescence, reproductive development, and protection against ozone (reviewed in [PMID 19025383, 16807821, 17513307]). Many different jasmonate precursors and jasmonate derivatives, including trans-12-hydroxyjasmonate (12-OHJA) and a 12-hydroxyjasmonate sulfate (12-OHJA sulfate) have been identified throughout the plant kingdom [PMID 17995915]. No biological activity has been attributed to the sulfated 12-OHJA derivative. Unlike the active compound, methyl JA, a 12-hydroxyjasmonate sulfate does not inhibit germination or root elongation in tomato seedlings [PMID 17995915]. Moreover, this is not likely to be a hydrolyzable storage form of hydroxyjasmonate because the Arabidopsis genome is not predicted to encode sulfatases [PMID 12637544]. The biological relevance of 12-OHJA is more ambiguous. trans-12-hydroxyjasmonate behaves the same as a 12-hydroxyjasmonate sulfate in root growth and germination assays in tomato, suggesting that it is also biologically inactive in that species [PMID 17995915]. However, 12-OHJA can induce tuber formation in potatoes. 12-OHJA also prompts distinct sets of transcriptional changes when compared to other jasmonates in tomato [PMID 17995915]. Neither of these compounds has been functionally characterized in Arabidopsis thaliana. Two enzymes are required for this biological pathway. To date, no hydroxylase capable of catalyzing the formation of trans-12-hydroxyjasmonate or an 11-hydroxyjasmonate have been identified. But, in vitro analyses have led to the indentification of an enzyme, sulfotransferase, capable of acting on both these substrates [PMID 12637544]. As seen with other aspects of the JA biosynthetic pathway, there may be multiple levels of regulation controlling the synthesis of these compounds. For example, transcript levels of the ST2A enzyme are up-regulated by its substrate, trans-12-hydroxyjasmonate indicating a possible feed-forward loop to tightly regulate the level of free 12-OHJA in Arabidopsis thaliana [PMID 12637544].

Reaction steps:
1. a jasmonate + dioxygen + NADPH + H+ => tuberonic acid + NADP+ + H2O (EC 1.14.13.dl; RXN-10450)
   no enzyme is linked to this step in the database
2. tuberonic acid + 3'-phosphoadenylyl-sulfate => adenosine 3',5'-bisphosphate + a 12-hydroxyjasmonate sulfate + H+ (EC 2.8.2; RXN-10451)
   enzyme: 12-hydroxyjasmonate sulfotransferase, encoded by LOC104799331, LOC104809914

Genes (2): LOC104799331, LOC104809914
